# Cellular respiration > oxidative phosphorylation > NADH dehydrogenase complex > module P (proton translocation)

Organism: Oryza sativa ssp. indica
Source: MapMan bin assignment (PLAZA 5.0)

Cellular respiration > oxidative phosphorylation > NADH dehydrogenase complex > module P (proton translocation) > component ND5/NQO12 (2):
- OsR498G0022193500.01
- OsR498G0022201900.01

Cellular respiration > oxidative phosphorylation > NADH dehydrogenase complex > module P (proton translocation) > component ND6/NQO10 (1):
OsR498G0022197200.01

Identifier: 2.4.1.3
Parent bin: Cellular respiration > oxidative phosphorylation > NADH dehydrogenase complex
Child terms with annotated genes: Cellular respiration > oxidative phosphorylation > NADH dehydrogenase complex > module P (proton translocation) > component ND5/NQO12 (2); Cellular respiration > oxidative phosphorylation > NADH dehydrogenase complex > module P (proton translocation) > component ND6/NQO10 (1)
